Organism: Thermofilum adornatum 1910b, genome GCF_000446015.1 (Crenarchaeota); 2 of 4 orthologous groups of one pathway present.

- ProC, Pyrroline-5-carboxylate reductase (COG0345; EC 1.5.1.2): N186_RS00795 (WP_020961859.1, 279 aa)
- OCDMu, Ornithine cyclodeaminase (COG2423; EC 4.3.1.12): N186_RS07980 (WP_052885572.1, 357 aa)
Not found in this genome: ProB (COG0263), ProA (COG0014)

Pathway or system: Proline biosynthesis.
